Protein translocation > peroxisome > importomer translocation system > receptor polyubiquitination system
Carpinus fangiana, MapMan bin assignment (PLAZA 5.0)

Identifier: 23.4.1.4
Parent bin: Protein translocation > peroxisome > importomer translocation system
Child terms with annotated genes: Protein translocation > peroxisome > importomer translocation system > receptor polyubiquitination system > component Pex2 (1); Protein translocation > peroxisome > importomer translocation system > receptor polyubiquitination system > component Pex10 (2)

Protein translocation > peroxisome > importomer translocation system > receptor polyubiquitination system > component Pex2 (1):
Cfa002106

Protein translocation > peroxisome > importomer translocation system > receptor polyubiquitination system > component Pex10 (2):
- Cfa018014
- Cfa027250
